Organism: Hymenobacter qilianensis. Proteins placed by automatic annotation (unreviewed entries).

Sub-pathway: biotin from 7,8-diaminononanoate
Step 2 of 2: biotin synthase (EC 2.8.1.6). Genes: bioB (H9L05_00405, A0A7H0GVK3)
  (4R,5S)-dethiobiotin + (sulfur carrier)-SH + 2 reduced [2Fe-2S]-[ferredoxin] + 2 S-adenosyl-L-methionine = (sulfur carrier)-H + biotin + 2 5'-deoxyadenosine + 2 L-methionine + 2 oxidized [2Fe-2S]-[ferredoxin] [RHEA:22060]

Pathway: biotin biosynthesis (cofactor biosynthesis) in Hymenobacter qilianensis.
